AMP biosynthesis via salvage pathway in Bacteroides acidifaciens

Class: Purine metabolism. Proteins placed by automatic annotation (unreviewed entries).

Sub-pathway: AMP from ADP
Step 1 of 1: adenylate kinase (EC 2.7.4.3). Genes: adk (E5356_02645, A0A3L8ABN2)
  AMP + ATP = 2 ADP [RHEA:12973]

Sub-pathway: AMP from adenine
Step 1 of 1: adenine phosphoribosyltransferase (EC 2.4.2.7). Genes: apt (E5356_00770, A0A4S2B6C8)
  AMP + diphosphate = 5-phospho-alpha-D-ribose 1-diphosphate + adenine [RHEA:16609]
